Organism: Sus scrofa
Source: Rat Genome Database Pathway Ontology annotations
Evidence codes: ISO sequence orthology

Genes annotated directly: ISO from SMPDB (60):
ATP1B1, TNNT2, ATP1A1, SNTA1, TNNC2, ITPR1, CACNB1, MYLK, TNNT1, CALM1, KCNJ3, ATP1A4, SNTB1, CACNA1C, KCNA5, HCN4, TPM2, ATP1B4, TNNC1, ABCC9, KCNJ8, SCN5A, ATP2A2, PRKAR1A, TPM1,
CACNA2D2, RYR2, SLC8A1, AGTR1, ABCC8, TNNI2, ATP1B3, KCNK1, TNNT3, KCNE1, KCNJ4, KCNJ2, ATP1A3, KCNJ5, DLG1, KCNQ1, PRKACA, ADRB1, PLCB1, ATP1A2, KCND3, CHRM2, TNNI3, SNTB2, KCNE2,
CACNA1G, FXYD2, KCNIP2, ATP1B2, KCNJ11, TNNI1, CACNA1H, ALG10, KCNH2, PLN

Pathway: fosphenytoin pharmacodynamics pathway
The pathway of fosphenytoin-target interaction and of the biochemical or physiological responses to drug. Fosphenytoin is a water-soluble phenytoin prodrug used for the treatment of epilepsy. Genetic variations can cause differences in the response of the organism to the drug.
Identifier: PW:0002298
Parent terms: is a fosphenytoin drug pathway
